Chromatin organisation > post-translational histone modification > histone lysine methylation > class-I histone methyltransferase activities > PRC2 histone methylation complex > associated protein factors > chromatin-silencing modulator (ALP2)
Amborella trichopoda, MapMan bin assignment (PLAZA 5.0)

Identifier: 12.3.3.2.1.2.5
Parent bin: Chromatin organisation > post-translational histone modification > histone lysine methylation > class-I histone methyltransferase activities > PRC2 histone methylation complex > associated protein factors

Genes assigned to this bin (1):
- ATR1155G002
